One subsystem of AGORA2 Fusobacterium ulcerans 12 1B, a genome-scale metabolic model of Fusobacterium ulcerans 12 1B, version 2.01: 18 reactions and 16 genes.

reaction | equation | compartment | EC | gene rule | PMID
S-Adenosyl-L-methionine:zymosterol C-methyltransferase | S-Adenosyl-L-methionine + zymosterol <=> S-Adenosyl-L-homocysteine + Fecosterol + H+ | cytosol | - | WP_008696353.1 or HMPREF0402_RS11725 or WP_008698567.1 | -
S-Adenosyl-L-methionine: Cycloartenol Methyltransferase | S-Adenosyl-L-methionine + Cycloartenol <=> 24-Methylenecycloartanol + S-Adenosyl-L-homocysteine + H+ | cytosol | - | WP_008698567.1 or WP_008696353.1 or HMPREF0402_RS11725 | -
Deoxylimonate A-ring-lactonohydrolase | Deoxylimonate + H2O <=> Deoxylimononic acid D-ring-lactone + H+ | cytosol | - | HMPREF0402_RS11775 | -
hydroxycinnamoyl-CoA:anthocyanidin 3,5-diglucoside 5-O-glucoside-6-O-hydroxycinnamoyltransferase | Caffeoyl-CoA + Pelargonidin 3,5-di-beta-D-glucoside <=> CoA + H+ + Pelargonidin 3-glucoside 5-caffeoylglucoside | cytosol | - | HMPREF0402_RS13565 | -
hydroxycinnamoyl-CoA:anthocyanidin 3,5-diglucoside 5-O-glucoside-6-O-hydroxycinnamoyltransferase | Caffeoyl-CoA + Delphinidin 3,5-diglucoside <=> CoA + Delphinidin 3-glucoside 5-caffoyl-glucoside + H+ | cytosol | - | HMPREF0402_RS13565 | -
hydroxycinnamoyl-CoA:anthocyanidin 3,5-diglucoside 5-O-glucoside-6-O-hydroxycinnamoyltransferase | 4-coumaroyl-CoA(4-) + Pelargonidin 3,5-di-beta-D-glucoside <=> Pelargonidin 3-O-beta-D-glucoside 5-O-(6-coumaroyl-beta-D-glucoside) + CoA | cytosol | - | HMPREF0402_RS13565 | -
hydroxycinnamoyl-CoA:anthocyanidin 3,5-diglucoside 5-O-glucoside-6-O-hydroxycinnamoyltransferase | 4-coumaroyl-CoA(4-) + Delphinidin 3,5-diglucoside <=> Delphinidin 3-O-beta-D-glucoside 5-O-(6-coumaroyl-beta-D-glucoside) + CoA | cytosol | - | HMPREF0402_RS13565 | -
hydroxycinnamoyl-CoA:anthocyanidin 3,5-diglucoside 5-O-glucoside-6-O-hydroxycinnamoyltransferase | Caffeoyl-CoA + Cyanin <=> Cyanidin 3-glucoside 5-caffeoylglucoside + CoA + H+ | cytosol | - | HMPREF0402_RS13565 | -
hydroxycinnamoyl-CoA:anthocyanidin 3,5-diglucoside 5-O-glucoside-6-O-hydroxycinnamoyltransferase | 4-coumaroyl-CoA(4-) + Cyanin <=> Cyanidin 3-O-beta-D-glucoside 5-O-(6-coumaroyl-beta-D-glucoside) + CoA | cytosol | - | HMPREF0402_RS13565 | -
(R)-mandelate:NAD+ 2-oxidoreductase | NAD+ + (R)-Mandelate <=> Benzoylformate + H+ + NADH | cytosol | - | HMPREF0402_RS00460 or WP_008696884.1 or HMPREF0402_RS06640 or WP_008696623.1 | -
Feruloyl-CoA:quinate O-(hydroxycinnamoyl)transferase | Feruloyl-CoA + Quinate <=> CoA + H+ + O-Feruloylquinate | cytosol | - | HMPREF0402_RS05175 | -
quercetin:oxygen 2,3-oxidoreductase (decyclizing) | O2 + Quercetin <=> 2-Protocatechoylphloroglucinolcarboxylate + carbon monoxide | cytosol | - | WP_008695271.1 | -
(R)-(+)-Citronellal:NAD+ Oxidoreductase | H2O + NAD+ + (R)-(+)-Citronellal <=> Citronellate + 2 H+ + NADH | cytosol | - | HMPREF0402_RS06640 or WP_008696884.1 or HMPREF0402_RS00460 or WP_008696623.1 | -
(S)-(-)-Citronellal:NAD+ Oxidoreductase | H2O + NAD+ + (S)-3,7-Dimethyloct-6-enal <=> Citronellate + 2 H+ + NADH | cytosol | - | WP_008696623.1 or WP_008696884.1 or HMPREF0402_RS00460 or HMPREF0402_RS06640 | -
thiomorpholine-3-carboxylate:NADP+ 5,6-oxidoreductase | NADP+ + Thiomorpholine 3-carboxylate <=> 3,4-Dehydrothiomorpholine-3-carboxylate + H+ + NADPH | cytosol | - | WP_008698451.1 or WP_008698440.1 or WP_008697787.1 | -
thiomorpholine-3-carboxylate:NAD+ 5,6-oxidoreductase | NAD+ + Thiomorpholine 3-carboxylate <=> 3,4-Dehydrothiomorpholine-3-carboxylate + H+ + NADH | cytosol | - | WP_008697787.1 or WP_008698451.1 or WP_008698440.1 | -
violaxanthin-neoxanthin isomerase (epoxide-opening) | Violaxanthin <=> Neoxanthin | cytosol | - | WP_051130931.1 or WP_008697860.1 | -
violaxanthin-neoxanthin isomerase (epoxide-opening) | 9-cis-Neoxanthin <=> 9-cis-Violaxanthin | cytosol | - | WP_051130931.1 or WP_008697860.1 | -

Subsystem: Flavonoid, isoflavonoid, and polyphenol metabolism